Betaine biosynthesis via choline pathway in Psophia crepitans

Class: Amine and polyamine biosynthesis. Proteins placed by automatic annotation (unreviewed entries).

Sub-pathway: betaine aldehyde from choline (cytochrome c reductase route)
Step 1 of 1: choline dehydrogenase (EC 1.1.99.1). Genes: Chdh (PSOCRE_R10721, A0A7K9XCS6)
  choline + A = betaine aldehyde + AH2 [RHEA:17433]
